Organism: Populus trichocarpa
Source: PlantGSEA

Genes (7):
- Potri.008G046100
- Potri.010G215300
- Potri.012G095300
- Potri.013G103400
- Potri.015G092800
- Potri.018G113400
- Potri.019G078200

Gene list: KEGG_ADENYLATE_KINASE
adenylate kinase
